D-Amino acid metabolism - Actinia tenebrosa (Australian red waratah sea anemone)
KEGG pathway aten00470
Organism: Actinia tenebrosa (Australian red waratah sea anemone) (Eukaryotes > Animals > other Eumetazoa > Cnidarians)
Projected from a reference pathway through KEGG orthologs, so not all of it need apply to this organism.
Class: Metabolism > Metabolism of other amino acids

Reactions
- cis-4-Hydroxy-D-proline => 1-Pyrroline-4-hydroxy-2-carboxylate. cis-4-Hydroxy-D-proline + Oxygen <=> 1-Pyrroline-4-hydroxy-2-carboxylate + Hydrogen peroxide (R04221, EC 1.4.3.3). Catalysed by D-amino-acid oxidase: 116291477.
- D-Ornithine => 5-Amino-2-oxopentanoic acid. D-Ornithine + H2O + Oxygen <=> 5-Amino-2-oxopentanoic acid + Ammonia + Hydrogen peroxide (R02457, EC 1.4.3.3). Catalysed by D-amino-acid oxidase: 116291477.
- D-Arginine => 5-Guanidino-2-oxopentanoate. D-Arginine + H2O + Oxygen <=> 5-Guanidino-2-oxopentanoate + Ammonia + Hydrogen peroxide (R02923, EC 1.4.3.3). Catalysed by D-amino-acid oxidase: 116291477.
- D-Glutamate => 5-Oxo-D-proline. D-Glutamate <=> 5-Oxo-D-proline + H2O (R01583, EC 4.2.1.48). Catalysed by D-glutamate cyclase: 116306890, 116306892.
- L-Serine <=> D-Serine (R00589, EC 5.1.1.18). Catalysed by serine racemase: 116304113.
- D-Serine <=> Pyruvate. D-Serine <=> Pyruvate + Ammonia (R00221, EC 4.3.1.18). Catalysed by D-serine ammonia-lyase: 116298221.
- D-Cysteine => Pyruvate. D-Cysteine + H2O <=> Hydrogen sulfide + Ammonia + Pyruvate (R01874, EC 4.4.1.15). Catalysed by D-cysteine desulfhydrase: 116286402, 116286403, 116286404.
- D-Proline => 1-Pyrroline-2-carboxylate. D-Proline + Oxygen <=> 1-Pyrroline-2-carboxylate + Hydrogen peroxide (R02894, EC 1.4.3.3). Catalysed by D-amino-acid oxidase: 116291477.
- LL-2,6-Diaminoheptanedioate <=> meso-2,6-Diaminoheptanedioate (R02735, EC 5.1.1.7). Catalysed by diaminopimelate epimerase: 116294432.
